A KEGG organism pathway
Organism: Tepidibacter hydrothermalis (Prokaryotes > Bacteria > Clostridia > Tepidibacter)
Derived from the reference map by orthology, which does not show that the pathway is active here.

[Reaction sequence 1 (genes listed for only part of it)]
(1) 5-Phospho-alpha-D-ribose 1-diphosphate + L-Glutamine => 5-Phosphoribosylamine. 5-Phosphoribosylamine + Diphosphate + L-Glutamate <=> L-Glutamine + 5-Phospho-alpha-D-ribose 1-diphosphate + H2O (R01072, EC 2.4.2.14). Catalysed by amidophosphoribosyltransferase: purF (P4S50_16420).
(2) 5-Phosphoribosylamine => 5'-Phosphoribosylglycinamide. ATP + 5-Phosphoribosylamine + Glycine <=> ADP + Orthophosphate + 5'-Phosphoribosylglycinamide (R04144, EC 6.3.4.13). Catalysed by phosphoribosylamine---glycine ligase: purD (P4S50_16400).
(3) 5'-Phosphoribosylglycinamide => 5'-Phosphoribosyl-N-formylglycinamide. 10-Formyltetrahydrofolate + 5'-Phosphoribosylglycinamide <=> Tetrahydrofolate + 5'-Phosphoribosyl-N-formylglycinamide (R04325, EC 2.1.2.2). Catalysed by phosphoribosylglycinamide formyltransferase 1: purN (P4S50_16410).
(4) 5'-Phosphoribosyl-N-formylglycinamide => 2-(Formamido)-N1-(5'-phosphoribosyl)acetamidine. ATP + 5'-Phosphoribosyl-N-formylglycinamide + L-Glutamine + H2O <=> ADP + Orthophosphate + 2-(Formamido)-N1-(5'-phosphoribosyl)acetamidine + L-Glutamate (R04463, EC 6.3.5.3). Catalysed by phosphoribosylformylglycinamidine synthase: P4S50_16395.
(5) 2-(Formamido)-N1-(5'-phosphoribosyl)acetamidine => Aminoimidazole ribotide. ATP + 2-(Formamido)-N1-(5'-phosphoribosyl)acetamidine <=> ADP + Orthophosphate + Aminoimidazole ribotide (R04208, EC 6.3.3.1). Catalysed by phosphoribosylformylglycinamidine cyclo-ligase: purM (P4S50_16415).
(6) Aminoimidazole ribotide => 5-Carboxyamino-1-(5-phospho-D-ribosyl)imidazole. Reaction R07404. No gene is listed for this step.
(7) 5-Carboxyamino-1-(5-phospho-D-ribosyl)imidazole <=> 1-(5-Phospho-D-ribosyl)-5-amino-4-imidazolecarboxylate (R07405, EC 5.4.99.18). Catalysed by 5-(carboxyamino)imidazole ribonucleotide mutase: purE (P4S50_16430).
(8) 1-(5-Phospho-D-ribosyl)-5-amino-4-imidazolecarboxylate <=> 1-(5'-Phosphoribosyl)-5-amino-4-(N-succinocarboxamide)-imidazole. ATP + 1-(5-Phospho-D-ribosyl)-5-amino-4-imidazolecarboxylate + L-Aspartate <=> ADP + Orthophosphate + 1-(5'-Phosphoribosyl)-5-amino-4-(N-succinocarboxamide)-imidazole (R04591, EC 6.3.2.6). Catalysed by phosphoribosylaminoimidazole-succinocarboxamide synthase: P4S50_16425.
(9) 1-(5'-Phosphoribosyl)-5-amino-4-(N-succinocarboxamide)-imidazole <=> 1-(5'-Phosphoribosyl)-5-amino-4-imidazolecarboxamide. 1-(5'-Phosphoribosyl)-5-amino-4-(N-succinocarboxamide)-imidazole <=> Fumarate + 1-(5'-Phosphoribosyl)-5-amino-4-imidazolecarboxamide (R04559, EC 4.3.2.2). Catalysed by adenylosuccinate lyase: purB (P4S50_08350).
(10) 1-(5'-Phosphoribosyl)-5-amino-4-imidazolecarboxamide => 1-(5'-Phosphoribosyl)-5-formamido-4-imidazolecarboxamide. 10-Formyltetrahydrofolate + 1-(5'-Phosphoribosyl)-5-amino-4-imidazolecarboxamide <=> Tetrahydrofolate + 1-(5'-Phosphoribosyl)-5-formamido-4-imidazolecarboxamide (R04560, EC 2.1.2.3). Catalysed by phosphoribosylaminoimidazolecarboxamide formyltransferase / IMP cyclohydrolase: purH (P4S50_16405).
(11) 1-(5'-Phosphoribosyl)-5-formamido-4-imidazolecarboxamide <=> IMP. IMP + H2O <=> 1-(5'-Phosphoribosyl)-5-formamido-4-imidazolecarboxamide (R01127, EC 3.5.4.10). Catalysed by phosphoribosylaminoimidazolecarboxamide formyltransferase / IMP cyclohydrolase: purH.

[Reaction sequence 2 (genes listed for only part of it)]
(1) AMP => IMP. Reaction R00181. No gene is listed for this step.
(2) IMP => Inosine. IMP + H2O <=> Inosine + Orthophosphate (R01126, EC 3.1.3.5). Catalysed by 5'-nucleotidase: P4S50_04995.
(3) From the substrate of step 1: AMP => Adenosine. AMP + H2O <=> Adenosine + Orthophosphate (R00183, EC 3.1.3.5). Catalysed by 5'-nucleotidase: P4S50_04995.
(4) Adenosine => Inosine. Adenosine + H2O <=> Inosine + Ammonia (R01560, EC 3.5.4.4). Catalysed by adenosine deaminase: add (P4S50_15675); purine-nucleoside/S-methyl-5'-thioadenosine phosphorylase / adenosine deaminase: pgeF (P4S50_12170).
(5) Inosine <=> Hypoxanthine. Inosine + Orthophosphate <=> Hypoxanthine + alpha-D-Ribose 1-phosphate (R01863, EC 2.4.2.1). Catalysed by purine-nucleoside phosphorylase: P4S50_11505; purine-nucleoside phosphorylase: deoD (P4S50_11040); purine-nucleoside/S-methyl-5'-thioadenosine phosphorylase / adenosine deaminase: pgeF; purine/pyrimidine-nucleoside phosphorylase: P4S50_08760.
(6) Hypoxanthine => Xanthine. Hypoxanthine + NAD+ + H2O <=> Xanthine + NADH + H+ (R01768, EC 1.17.1.4). Catalysed by xanthine dehydrogenase molybdenum-binding subunit: P4S50_13420.
(7) Xanthine => Urate. Xanthine + NAD+ + H2O <=> Urate + NADH + H+ (R02103, EC 1.17.1.4). Catalysed by xanthine dehydrogenase molybdenum-binding subunit: P4S50_13420.

[Reaction sequence 3 (genes listed for only part of it)]
(1) IMP => Xanthosine 5'-phosphate. IMP + NAD+ + H2O <=> Xanthosine 5'-phosphate + NADH + H+ (R01130, EC 1.1.1.205). Catalysed by IMP dehydrogenase: guaB (P4S50_16585).
(2) Xanthosine 5'-phosphate => GMP. ATP + Xanthosine 5'-phosphate + Ammonia <=> AMP + Diphosphate + GMP (R01230, EC 6.3.5.2). Catalysed by GMP synthase (glutamine-hydrolysing): guaA (P4S50_16580). Alternatively: ATP + Xanthosine 5'-phosphate + L-Glutamine + H2O <=> AMP + Diphosphate + GMP + L-Glutamate (R01231, EC 6.3.5.2). Catalysed by GMP synthase (glutamine-hydrolysing): guaA.
(3) GMP <=> GDP. ATP + GMP <=> ADP + GDP (R00332, EC 2.7.4.8). Catalysed by guanylate kinase: gmk (P4S50_11995).
(4) GDP <=> GTP. Reaction R00330. No gene is listed for this step.

[Reaction sequence 4 (genes listed for only part of it)]
(1) IMP => N6-(1,2-Dicarboxyethyl)-AMP. GTP + IMP + L-Aspartate <=> GDP + Orthophosphate + N6-(1,2-Dicarboxyethyl)-AMP (R01135, EC 6.3.4.4). Catalysed by adenylosuccinate synthase: P4S50_18190.
(2) N6-(1,2-Dicarboxyethyl)-AMP => AMP. N6-(1,2-Dicarboxyethyl)-AMP <=> Fumarate + AMP (R01083, EC 4.3.2.2). Catalysed by adenylosuccinate lyase: purB.
(3) AMP <=> ADP. ATP + AMP <=> 2 ADP (R00127, EC 2.7.4.3). Catalysed by adenylate kinase: P4S50_19285.
(4) ADP <=> ATP. Reaction R00331. No gene is listed for this step.

[Reaction sequence 5 (genes listed for only part of it)]
(1) GMP => Guanosine. GMP + H2O <=> Guanosine + Orthophosphate (R01227, EC 3.1.3.5). Catalysed by 5'-nucleotidase: P4S50_04995.
(2) Guanosine <=> Guanine. Guanosine + Orthophosphate <=> Guanine + alpha-D-Ribose 1-phosphate (R02147, EC 2.4.2.1). Catalysed by purine-nucleoside phosphorylase: P4S50_11505; purine-nucleoside phosphorylase: deoD; purine-nucleoside/S-methyl-5'-thioadenosine phosphorylase / adenosine deaminase: pgeF; purine/pyrimidine-nucleoside phosphorylase: P4S50_08760.
(3) Guanine => Xanthine. Reaction R01676. No gene is listed for this step.
(4) Xanthine => Urate. Reaction R02103 (P4S50_13420), as in step 7 of reaction sequence 2.

[Further reactions]
D-Ribose 5-phosphate => 5-Phospho-alpha-D-ribose 1-diphosphate. ATP + D-Ribose 5-phosphate <=> AMP + 5-Phospho-alpha-D-ribose 1-diphosphate (R01049, EC 2.7.6.1). Catalysed by ribose-phosphate pyrophosphokinase: P4S50_19860.
1-(5'-Phosphoribosyl)-5-amino-4-imidazolecarboxamide <=> 5-Amino-4-imidazolecarboxyamide. 1-(5'-Phosphoribosyl)-5-amino-4-imidazolecarboxamide + Diphosphate <=> 5-Amino-4-imidazolecarboxyamide + 5-Phospho-alpha-D-ribose 1-diphosphate (R04378, EC 2.4.2.7). Catalysed by adenine phosphoribosyltransferase: P4S50_12775.
Adenine => Hypoxanthine. Adenine + H2O <=> Hypoxanthine + Ammonia (R01244, EC 3.5.4.2). Catalysed by adenine deaminase: ade (P4S50_12395).
Hypoxanthine => IMP. IMP + Diphosphate <=> Hypoxanthine + 5-Phospho-alpha-D-ribose 1-diphosphate (R01132, EC 2.4.2.8). Catalysed by hypoxanthine phosphoribosyltransferase: hpt (P4S50_04025), hpt (P4S50_12505).
Adenine <=> Deoxyadenosine. Deoxyadenosine + Orthophosphate <=> Adenine + 2-Deoxy-D-ribose 1-phosphate (R02557, EC 2.4.2.1). Catalysed by purine-nucleoside phosphorylase: P4S50_11505; purine-nucleoside phosphorylase: deoD.
Deoxyadenosine => dAMP. ATP + Deoxyadenosine <=> ADP + dAMP (R02089, EC 2.7.1.76). Catalysed by deoxyadenosine/deoxycytidine kinase: P4S50_16670.
dAMP <=> dADP. ATP + dAMP <=> ADP + dADP (R01547, EC 2.7.4.3). Catalysed by adenylate kinase: P4S50_19285.
dAMP <=> Deoxyadenosine. dAMP + H2O <=> Deoxyadenosine + Orthophosphate (R02088, EC 3.1.3.5). Catalysed by 5'-nucleotidase: P4S50_04995.
Deoxyadenosine => Deoxyinosine. Deoxyadenosine + H2O <=> Deoxyinosine + Ammonia (R02556, EC 3.5.4.4). Catalysed by adenosine deaminase: add.
Deoxyinosine <=> Hypoxanthine. Deoxyinosine + Orthophosphate <=> Hypoxanthine + 2-Deoxy-D-ribose 1-phosphate (R02748, EC 2.4.2.1). Catalysed by purine-nucleoside phosphorylase: P4S50_11505; purine-nucleoside phosphorylase: deoD.
AMP <=> Adenine. AMP + Diphosphate <=> Adenine + 5-Phospho-alpha-D-ribose 1-diphosphate (R00190, EC 2.4.2.7). Catalysed by adenine phosphoribosyltransferase: P4S50_12775.
Adenosine <=> Adenine. Adenosine + Orthophosphate <=> Adenine + alpha-D-Ribose 1-phosphate (R01561, EC 2.4.2.1). Catalysed by purine-nucleoside phosphorylase: P4S50_11505; purine-nucleoside phosphorylase: deoD; purine-nucleoside/S-methyl-5'-thioadenosine phosphorylase / adenosine deaminase: pgeF; purine/pyrimidine-nucleoside phosphorylase: P4S50_08760.
Xanthine => Xanthosine 5'-phosphate. Xanthosine 5'-phosphate + Diphosphate <=> Xanthine + 5-Phospho-alpha-D-ribose 1-diphosphate (R02142, EC 2.4.2.22, 2.4.2.8). Catalysed by hypoxanthine phosphoribosyltransferase: hpt; xanthine phosphoribosyltransferase: P4S50_15045.
Xanthosine 5'-phosphate => Xanthosine. Xanthosine 5'-phosphate + H2O <=> Xanthosine + Orthophosphate (R02719, EC 3.1.3.5). Catalysed by 5'-nucleotidase: P4S50_04995.
Xanthosine <=> Xanthine. Xanthosine + Orthophosphate <=> Xanthine + alpha-D-Ribose 1-phosphate (R02297, EC 2.4.2.1). Catalysed by purine-nucleoside phosphorylase: P4S50_11505; purine-nucleoside phosphorylase: deoD; purine/pyrimidine-nucleoside phosphorylase: P4S50_08760.
Carbamoyl phosphate => HCO3- + Ammonia. ATP + Ammonia + HCO3- <=> ADP + Carbamoyl phosphate + H2O (R00150, EC 2.7.2.2). Catalysed by carbamate kinase: arcC (P4S50_17515).
ADP => dADP. dADP + Thioredoxin disulfide + H2O <=> Thioredoxin + ADP (R02017, EC 1.17.4.1). Catalysed by ribonucleoside-diphosphate reductase alpha chain: P4S50_05395.
ATP => ADP. ATP + H2O <=> ADP + Orthophosphate (R00086, EC 3.6.1.15). Catalysed by nucleoside-triphosphatase: P4S50_15150.
ATP => 3',5'-Cyclic AMP. ATP <=> 3',5'-Cyclic AMP + Diphosphate (R00089, EC 4.6.1.1). Catalysed by adenylate cyclase: P4S50_00195.
ATP => dATP. ATP + Formate <=> dATP + CO2 + H2O (R11634, EC 1.1.98.6). Catalysed by ribonucleoside-triphosphate reductase (formate): P4S50_17305.
Guanine => GMP. GMP + Diphosphate <=> Guanine + 5-Phospho-alpha-D-ribose 1-diphosphate (R01229, EC 2.4.2.22, 2.4.2.8). Catalysed by hypoxanthine phosphoribosyltransferase: hpt; xanthine phosphoribosyltransferase: P4S50_15045.
GDP => dGDP. dGDP + Thioredoxin disulfide + H2O <=> GDP + Thioredoxin (R02019, EC 1.17.4.1). Catalysed by ribonucleoside-diphosphate reductase alpha chain: P4S50_05395.
dGMP <=> Deoxyguanosine. dGMP + H2O <=> Deoxyguanosine + Orthophosphate (R01968, EC 3.1.3.5). Catalysed by 5'-nucleotidase: P4S50_04995.
Deoxyguanosine <=> dGMP. ATP + Deoxyguanosine <=> ADP + dGMP (R01967, EC 2.7.1.113). Catalysed by deoxyguanosine kinase: P4S50_16665.
dGMP <=> dGDP. ATP + dGMP <=> ADP + dGDP (R02090, EC 2.7.4.8). Catalysed by guanylate kinase: gmk.
N6-Succino-2-amino-2'-deoxyadenylate => dZMP. N6-Succino-2-amino-2'-deoxyadenylate <=> dZMP + Fumarate (R12851, EC 4.3.2.2). Catalysed by adenylosuccinate lyase: purB.
dZMP => dZDP. dZMP + ATP <=> dZDP + ADP (R12852, EC 2.7.4.8). Catalysed by guanylate kinase: gmk.
Deoxyguanosine <=> Guanine. Deoxyguanosine + Orthophosphate <=> Guanine + 2-Deoxy-D-ribose 1-phosphate (R01969, EC 2.4.2.1). Catalysed by purine-nucleoside phosphorylase: P4S50_11505; purine-nucleoside phosphorylase: deoD.
GTP => Guanosine 3'-diphosphate 5'-triphosphate. ATP + GTP <=> AMP + Guanosine 3'-diphosphate 5'-triphosphate (R00429, EC 2.7.6.5). Catalysed by GTP diphosphokinase / guanosine-3',5'-bis(diphosphate) 3'-diphosphatase: P4S50_12770; GTP pyrophosphokinase: P4S50_15770.
Guanosine 3'-diphosphate 5'-triphosphate <=> Guanosine 3',5'-bis(diphosphate). Guanosine 3'-diphosphate 5'-triphosphate + H2O <=> Guanosine 3',5'-bis(diphosphate) + Orthophosphate (R03409, EC 3.6.1.11, 3.6.1.40). Catalysed by exopolyphosphatase / guanosine-5'-triphosphate,3'-diphosphate pyrophosphatase: P4S50_00085.
Guanosine 3',5'-bis(diphosphate) <=> GDP. Guanosine 3',5'-bis(diphosphate) + H2O <=> GDP + Diphosphate (R00336, EC 3.1.7.2). Catalysed by GTP diphosphokinase / guanosine-3',5'-bis(diphosphate) 3'-diphosphatase: P4S50_12770.
GTP => 3',5'-Cyclic GMP. GTP <=> 3',5'-Cyclic GMP + Diphosphate (R00434, EC 4.6.1.1). Catalysed by adenylate cyclase: P4S50_00195.
GTP => dGTP. GTP + Formate <=> dGTP + CO2 + H2O (R11633, EC 1.1.98.6). Catalysed by ribonucleoside-triphosphate reductase (formate): P4S50_17305.
ADP-ribose => D-Ribose 5-phosphate. ADP-ribose + H2O <=> AMP + D-Ribose 5-phosphate (R01054, EC 3.6.1.13, 3.6.1.-). Catalysed by ADP-ribose diphosphatase: P4S50_11525.
alpha-D-Ribose 1-phosphate <=> D-Ribose 5-phosphate (R01057, EC 5.4.2.2, 5.4.2.7). Catalysed by phosphoglucomutase: P4S50_00150; phosphopentomutase: P4S50_11510.
2',3'-Cyclic AMP => 3'-AMP. 2',3'-Cyclic AMP + H2O <=> 3'-AMP (R03537, EC 3.1.4.16). Catalysed by 2',3'-cyclic-nucleotide 2'-phosphodiesterase / 3'-nucleotidase: P4S50_00220, P4S50_14445.
3'-AMP => Adenosine. 3'-AMP + H2O <=> Adenosine + Orthophosphate (R01562, EC 3.1.3.6). Catalysed by 2',3'-cyclic-nucleotide 2'-phosphodiesterase / 3'-nucleotidase: P4S50_00220, P4S50_14445.
2',3'-Cyclic GMP => Guanosine 3'-phosphate. 2',3'-Cyclic GMP + H2O <=> Guanosine 3'-phosphate (R05135, EC 3.1.4.16). Catalysed by 2',3'-cyclic-nucleotide 2'-phosphodiesterase / 3'-nucleotidase: P4S50_00220, P4S50_14445.
Guanosine 3'-phosphate => Guanosine. Guanosine 3'-phosphate + H2O <=> Guanosine + Orthophosphate (R02148, EC 3.1.3.6). Catalysed by 2',3'-cyclic-nucleotide 2'-phosphodiesterase / 3'-nucleotidase: P4S50_00220, P4S50_14445.

Name of this pathway: Purine metabolism - Tepidibacter hydrothermalis
KEGG pathway thyr00230
Class: Metabolism > Nucleotide metabolism

[Modules complete in this genome]
PRPP biosynthesis, ribose-5P => PRPP (M00005)
